# Achn270801 targets (part 4 of 4)

Organism: Actinidia chinensis
Source: PlantRegMap
Method: promoter scan with the factor's binding motif, no further support

Genes with the motif in their promoter, continued:
Achn342301, Achn252391, Achn389981, Achn141901, Achn101361, Achn041581, Achn014341, Achn287111, Achn223621, Achn377921, Achn129541, Achn057851, Achn088631, Achn071041, Achn047071, Achn130981, Achn366531, Achn127531, Achn188401, Achn006221, Achn214911, Achn191341, Achn354901, Achn221561, Achn295571,
Achn384961, Achn196241, Achn063991, Achn100891, Achn045851, Achn126231, Achn334791, Achn265051, Achn262281, Achn134721, Achn028571, Achn058521, Achn128771, Achn010561, Achn355341, Achn064141, Achn127361, Achn357301, Achn280171, Achn047671, Achn136701, Achn357981, Achn033451, Achn155151, Achn009581,
Achn305071, Achn247481, Achn269551, Achn364511, Achn098061, Achn278971, Achn199631, Achn259691, Achn128961, Achn170791, Achn222101, Achn201021, Achn386421, Achn075111, Achn232631, Achn264381, Achn167581, Achn083211, Achn023381, Achn082071, Achn338281, Achn248311, Achn227031, Achn230131, Achn318951,
Achn006271, Achn162981, Achn380801, Achn049991, Achn121921, Achn382151, Achn367921, Achn390931, Achn240441, Achn051831, Achn177351, Achn382041, Achn110731, Achn388881, Achn049751, Achn249441, Achn038451, Achn218601, Achn329871, Achn106471, Achn046711, Achn002161, Achn339491, Achn329301, Achn041501,
Achn019771, Achn378181, Achn267181, Achn185311, Achn145371, Achn237411, Achn380741, Achn055171, Achn042401, Achn053221, Achn110861, Achn157691, Achn351181, Achn385321, Achn221371, Achn046231, Achn124661, Achn081951, Achn042301, Achn091461, Achn230231, Achn183191, Achn376691, Achn072981, Achn076491,
Achn139511, Achn010121, Achn326371, Achn314571, Achn242151, Achn299531, Achn137461, Achn182891, Achn305061, Achn319971, Achn257621, Achn292181, Achn199221, Achn333441, Achn234081, Achn285901, Achn068861, Achn191701, Achn165171, Achn334991, Achn166951, Achn138861, Achn105011, Achn043931, Achn372181,
Achn356411, Achn042201, Achn137421, Achn055731, Achn094671, Achn347691, Achn039981, Achn107801, Achn123231, Achn049551, Achn020781, Achn041241, Achn256871, Achn309541, Achn191251, Achn066671, Achn366431, Achn177611, Achn349741, Achn386671, Achn256421, Achn234051, Achn020671, Achn325091, Achn121811,
Achn024231, Achn098831, Achn131931, Achn034671, Achn199721, Achn251481, Achn270451, Achn356111, Achn070681, Achn343491, Achn152311, Achn197641, Achn347511, Achn038491, Achn181611, Achn366151, Achn148411, Achn213021, Achn120471, Achn267681, Achn184151, Achn061171, Achn043921, Achn071011, Achn174491,
Achn324391, Achn250731, Achn373171, Achn358351, Achn353471, Achn272771, Achn152271, Achn036861, Achn316511, Achn379551, Achn074081, Achn140741, Achn125821, Achn148131, Achn204731, Achn061151, Achn065751, Achn081341, Achn215791, Achn359621, Achn186391, Achn342831, Achn266111, Achn248111, Achn051151,
Achn024651, Achn306001, Achn152521, Achn254821, Achn125891, Achn239381, Achn099431, Achn171711, Achn158851, Achn278601, Achn050301, Achn183441, Achn209271, Achn151441, Achn075641, Achn168901, Achn072831, Achn296521, Achn213011, Achn085461, Achn319591, Achn044861, Achn388721, Achn151131, Achn113281,
Achn347851, Achn089941, Achn177391, Achn363281, Achn304531, Achn088431, Achn040281, Achn018631, Achn330831, Achn138591, Achn036741, Achn368101, Achn193601, Achn264911, Achn209941, Achn161681, Achn242531, Achn244021, Achn363961, Achn206761, Achn354691, Achn346331, Achn011131, Achn358861, Achn101161,
Achn289561, Achn336991, Achn372351, Achn318551, Achn317551, Achn139421, Achn292411, Achn277001, Achn328591, Achn174811, Achn379751, Achn041791, Achn360201, Achn302371, Achn210181, Achn088811, Achn302081, Achn147621, Achn310851, Achn150021, Achn328781, Achn378171, Achn275501, Achn344271, Achn246821,
Achn189291, Achn166931, Achn336661, Achn118981, Achn035011, Achn268371, Achn329651, Achn160831, Achn160411, Achn379481, Achn125611, Achn303491, Achn064731, Achn117091, Achn154021, Achn156111, Achn358141, Achn348001, Achn276471, Achn188201, Achn167541, Achn262181, Achn307061, Achn220281, Achn134631,
Achn086681, Achn073001, Achn368261, Achn184491, Achn368681, Achn217401, Achn322881, Achn086131, Achn126581, Achn362251, Achn227151, Achn157051, Achn170331, Achn362071, Achn184401, Achn106851, Achn031071, Achn067081, Achn077401, Achn107221, Achn068981, Achn136191, Achn144021, Achn386941, Achn333661,
Achn068471, Achn185011, Achn380221, Achn012561, Achn112631, Achn051851, Achn241801, Achn306481, Achn376421, Achn091411, Achn182051, Achn204411, Achn331951, Achn124691, Achn175281, Achn174551, Achn095261, Achn004341, Achn054241, Achn371661, Achn056731, Achn192481, Achn323541, Achn246911, Achn311981,
Achn110051, Achn386911, Achn255531, Achn163001, Achn201931, Achn141811, Achn124641, Achn092611, Achn382511, Achn280001, Achn217671, Achn319561, Achn312151, Achn038101, Achn006931, Achn088201, Achn385481, Achn269271, Achn316371, Achn007771, Achn363841, Achn082521, Achn030911, Achn366291, Achn167081,
Achn232731, Achn306431, Achn296911, Achn307651, Achn374801, Achn135501, Achn045751, Achn338771, Achn225951, Achn076991, Achn051641, Achn223061, Achn222411, Achn022371, Achn232601, Achn175471, Achn120751, Achn037521, Achn144261, Achn179271, Achn124911, Achn188941, Achn197011, Achn374911, Achn203771,
Achn094141, Achn270991, Achn190271, Achn066751, Achn260551, Achn099041, Achn313121, Achn319411, Achn167291, Achn227521, Achn079531, Achn118071, Achn366741, Achn166241, Achn301271, Achn334861, Achn152661, Achn075161, Achn256371, Achn034871, Achn098311, Achn354471, Achn071621, Achn167731, Achn292671,
Achn103361, Achn256771, Achn345681, Achn103431, Achn205851, Achn070781, Achn010601, Achn306471, Achn112231, Achn170211, Achn133881, Achn244921, Achn081161, Achn173791, Achn044131, Achn278331, Achn203221, Achn246591, Achn137561, Achn130221, Achn147501, Achn027941, Achn220811, Achn265821, Achn038941,
Achn268271, Achn051451, Achn191881, Achn130641, Achn381501, Achn234201, Achn242161, Achn132351, Achn220021, Achn085541, Achn116671, Achn248301, Achn004721, Achn317781, Achn219791, Achn089321, Achn092841, Achn144841, Achn366811, Achn215781, Achn214301, Achn337351, Achn036811, Achn343391, Achn193771,
Achn115991, Achn358591, Achn220841, Achn312141, Achn157431, Achn168361, Achn193301, Achn303291, Achn264091, Achn213081, Achn287491, Achn134361, Achn087351, Achn350791, Achn173721, Achn367231, Achn139081, Achn083281, Achn194471, Achn258091, Achn303221, Achn232621, Achn058481, Achn072411, Achn212301,
Achn326801, Achn179691, Achn267931, Achn133841, Achn386301, Achn195471, Achn036291, Achn358631, Achn200181, Achn037841, Achn175791, Achn283851, Achn175461, Achn028331, Achn192341, Achn280061, Achn194061, Achn126631, Achn344751, Achn235761, Achn317711, Achn101591, Achn217501, Achn020171, Achn166421,
Achn109131, Achn139141, Achn107651, Achn355081, Achn311851, Achn257901, Achn353411, Achn222001, Achn075861, Achn202651, Achn284461, Achn208861, Achn011521, Achn333241, Achn002721, Achn023851, Achn291011, Achn375801, Achn202811, Achn020081, Achn108701, Achn360731, Achn252241, Achn077071, Achn303811,
Achn150691, Achn382531, Achn290541, Achn014981, Achn003851, Achn012011, Achn245081, Achn112021, Achn216101, Achn171301, Achn179941, Achn050691, Achn041361, Achn219871, Achn084671, Achn163281, Achn158161, Achn116221, Achn198081, Achn314491, Achn237161, Achn083871, Achn312821, Achn002191, Achn095831,
Achn019891, Achn366701, Achn206371, Achn314071, Achn060851, Achn201781, Achn031091, Achn077861, Achn289491, Achn210671, Achn076861, Achn175891, Achn379131, Achn328371, Achn087101, Achn234711, Achn235611, Achn115701, Achn151561, Achn377211, Achn223361, Achn367221, Achn214921, Achn354741, Achn152561,
Achn370111, Achn364971, Achn143271, Achn051341, Achn124171, Achn043501, Achn098841, Achn019611, Achn370861, Achn156951, Achn283841, Achn161331, Achn018611, Achn222761, Achn078181, Achn142121, Achn053341, Achn245421, Achn261481, Achn368551, Achn042521, Achn187981, Achn012971, Achn141061, Achn371131,
Achn174791, Achn234371, Achn351331, Achn333991, Achn239791, Achn014211, Achn068131, Achn350031, Achn375621, Achn248041, Achn095391, Achn289451, Achn233361, Achn254701, Achn181641, Achn363041, Achn124931, Achn307321, Achn247921, Achn008141, Achn309871, Achn243241, Achn024041, Achn244561, Achn378711,
Achn249041, Achn356651, Achn317181, Achn291591, Achn356751, Achn056971, Achn025751, Achn154291, Achn190731, Achn374961, Achn149781, Achn339301, Achn023681, Achn307891, Achn176851, Achn109601, Achn180981, Achn202281, Achn366631, Achn188211, Achn390691, Achn007881, Achn354791, Achn241881, Achn280181,
Achn189431, Achn387621, Achn151811, Achn139921, Achn345381, Achn379901, Achn258501, Achn157851, Achn277341, Achn320411, Achn099291, Achn296921, Achn002641, Achn227711, Achn361561, Achn203001, Achn102981, Achn028181, Achn357891, Achn257441, Achn324921, Achn349621, Achn348451, Achn164311, Achn384171,
Achn108711, Achn249781, Achn233781, Achn130101, Achn175511, Achn371191, Achn096201, Achn079601, Achn372751, Achn156821, Achn231441, Achn222781, Achn016361, Achn302451, Achn214951, Achn106251, Achn032511, Achn319641, Achn372471, Achn068821, Achn210071, Achn141171, Achn252191, Achn014221, Achn049661,
Achn180021, Achn013661, Achn161581, Achn200071, Achn106431, Achn335901, Achn376301, Achn304091, Achn072181, Achn175701, Achn186151, Achn224181, Achn353961, Achn045271, Achn080231, Achn198051, Achn172821, Achn014861, Achn375061, Achn311291, Achn005031, Achn178921, Achn149001, Achn019651, Achn125361,
Achn145421, Achn103381, Achn037061, Achn142191, Achn162251, Achn162901, Achn244111, Achn332951, Achn007871, Achn132971, Achn164471, Achn208061, Achn209701, Achn335721, Achn041381, Achn133581, Achn030741, Achn015211, Achn247461, Achn293401, Achn315671, Achn327601, Achn281411, Achn215991, Achn070851,
Achn090411, Achn278141, Achn204851, Achn193611, Achn313181, Achn384371, Achn052991, Achn350261, Achn195151, Achn153901, Achn076591, Achn229701, Achn025031, Achn087081, Achn242221, Achn264741, Achn034421, Achn060391, Achn306461, Achn259711, Achn074911, Achn234191, Achn369351, Achn223831, Achn341971,
Achn028901, Achn156801, Achn079931, Achn213931, Achn359461, Achn370441, Achn071931, Achn328441, Achn001971, Achn101581, Achn080551, Achn157111, Achn252161, Achn150541, Achn385591, Achn139391, Achn309311, Achn298651, Achn189511, Achn242391, Achn136581, Achn339411, Achn214851, Achn022981, Achn035111,
Achn082901, Achn129311, Achn181781, Achn288721, Achn282681, Achn012031, Achn126081, Achn012051, Achn349151, Achn037901, Achn285791, Achn169171, Achn223321, Achn138621, Achn173581, Achn060971, Achn191761, Achn377191, Achn388841, Achn165291, Achn219371, Achn289201, Achn343561, Achn233261, Achn318801,
Achn068191, Achn017621, Achn281131, Achn175381, Achn380621, Achn072741, Achn349381, Achn061391, Achn231061, Achn363331, Achn371291, Achn054041, Achn160221, Achn364881, Achn269881, Achn000441, Achn185211, Achn352251, Achn105511, Achn176801, Achn304501, Achn133181, Achn352951, Achn192561, Achn188671,
Achn092531, Achn123051, Achn286381, Achn304821, Achn283811, Achn299411, Achn157281, Achn144461, Achn246661, Achn074011, Achn081501, Achn333311, Achn334671, Achn118011, Achn390221, Achn163941, Achn187081, Achn220361, Achn109271, Achn181091, Achn248051, Achn026761, Achn185871, Achn015961, Achn220431,
Achn082801, Achn158861, Achn098671, Achn272341, Achn184091, Achn072711, Achn084511, Achn028241, Achn224681, Achn057981, Achn381611, Achn077291, Achn007271, Achn317521, Achn380341, Achn271431, Achn020411, Achn306621, Achn140851, Achn352311, Achn121431, Achn002471, Achn171131, Achn067931, Achn070131,
Achn290671, Achn053931, Achn238071, Achn213921, Achn011181, Achn359951, Achn129411, Achn384241, Achn022751, Achn372801, Achn007361, Achn044951, Achn304421, Achn192951, Achn283481, Achn194211, Achn301341, Achn190391, Achn191561, Achn090761, Achn035961, Achn155101, Achn181861, Achn233701, Achn328751,
Achn120221, Achn215581, Achn377001, Achn135151, Achn143101, Achn095191, Achn174691, Achn366771, Achn390191, Achn094321, Achn379341, Achn051771, Achn289761, Achn107631, Achn374901, Achn092811, Achn277141, Achn213731, Achn369551, Achn279781, Achn322731, Achn012221, Achn052601, Achn050111, Achn254251,
Achn257501, Achn224211, Achn377041, Achn013451, Achn002551, Achn019881, Achn120121, Achn119341, Achn199591, Achn359771, Achn045151, Achn061841, Achn241701, Achn115851, Achn274151, Achn015711, Achn207381, Achn258981, Achn081891, Achn073071, Achn074311, Achn112881, Achn000591, Achn157351, Achn085551,
Achn149601, Achn300301, Achn308381, Achn045801, Achn240861, Achn105381, Achn112501, Achn361461, Achn135321, Achn273341, Achn128211, Achn352481, Achn367321, Achn049921, Achn029171, Achn009111, Achn192981, Achn233621, Achn082691, Achn182351, Achn073021, Achn245401, Achn004171, Achn126131, Achn251631,
Achn280331, Achn027471, Achn388131, Achn183281, Achn389101, Achn267831, Achn021381, Achn006431, Achn122331, Achn266591, Achn364101, Achn353731, Achn017201, Achn215051, Achn337901, Achn255591, Achn312611, Achn266081, Achn281441, Achn107981, Achn054351, Achn385571, Achn183761, Achn296121, Achn008851,
Achn336161, Achn042051, Achn098891, Achn062111, Achn049321, Achn130501, Achn324481, Achn130171, Achn063581, Achn024361, Achn198181, Achn103111, Achn010141, Achn078961, Achn098131, Achn191601, Achn136121, Achn060741, Achn113181, Achn208911, Achn014641, Achn386571, Achn303161, Achn021241, Achn236231,
Achn204691, Achn119381, Achn094041, Achn269461, Achn197581, Achn379571, Achn378891, Achn022551, Achn034161, Achn149361, Achn312971, Achn175491, Achn100721, Achn091681, Achn219641, Achn240891, Achn168151, Achn160391, Achn191071, Achn385541, Achn203671, Achn186181, Achn166191, Achn022691, Achn170081,
Achn013321, Achn259951, Achn108371, Achn323021, Achn383361, Achn291331, Achn112471, Achn174921, Achn070451, Achn056801, Achn030591, Achn273961, Achn213351, Achn212811, Achn373941, Achn103401, Achn377731, Achn132211, Achn263761, Achn319761, Achn260311, Achn071921, Achn124181, Achn388581, Achn095971,
Achn373911, Achn340891, Achn163051, Achn062011, Achn384251, Achn324721, Achn003181, Achn219591, Achn292141, Achn049381, Achn001611, Achn386401, Achn296281, Achn383181, Achn283871, Achn238371, Achn207151, Achn185261, Achn187071, Achn362721, Achn072791, Achn195731, Achn016221, Achn152011, Achn102521,
Achn003521, Achn294881, Achn359251, Achn258821, Achn265791, Achn315841, Achn251851, Achn184431, Achn383321, Achn119371, Achn017061, Achn138951, Achn282111, Achn155001, Achn064041, Achn373511, Achn381001, Achn220641, Achn280391, Achn283791, Achn314561, Achn245311, Achn061161, Achn120871, Achn340171,
Achn292331, Achn086901, Achn166511, Achn333581, Achn206881, Achn053101, Achn033781, Achn147781, Achn318671, Achn023371, Achn144221, Achn269161, Achn337581, Achn066901, Achn166471, Achn248641, Achn139681, Achn203281, Achn017001, Achn096921, Achn128601, Achn296551, Achn079411, Achn013301, Achn068301,
Achn025801, Achn222491, Achn198781, Achn186371, Achn144651, Achn150071, Achn033901, Achn137221, Achn226501, Achn185831, Achn287631, Achn096191, Achn215841, Achn032681, Achn347701, Achn252151, Achn079911, Achn272461, Achn029241, Achn159301, Achn288321, Achn360321, Achn036111, Achn247111, Achn270781,
Achn102821, Achn078251, Achn191461, Achn353891, Achn143031, Achn095421, Achn303711, Achn336261, Achn309771, Achn006181, Achn346221, Achn122831, Achn120761, Achn042451, Achn196741, Achn155061, Achn247121, Achn306301, Achn023231, Achn285441, Achn300901, Achn367981, Achn087621, Achn000011, Achn177781,
Achn153281, Achn202611, Achn250311, Achn323981, Achn067441, Achn037101, Achn168881, Achn037311, Achn231981, Achn152831, Achn113591, Achn167951, Achn242011, Achn181301, Achn370011, Achn311381, Achn131771, Achn048911, Achn093331, Achn135851, Achn208591, Achn268721, Achn059591, Achn270901, Achn011361,
Achn288381, Achn195641, Achn056981, Achn261761, Achn270301, Achn275151, Achn347501, Achn117991, Achn389771, Achn244821, Achn190061, Achn237821, Achn271201, Achn346911, Achn339551, Achn208661, Achn204001, Achn177171, Achn003201, Achn179801, Achn131621, Achn230221, Achn364671, Achn167891, Achn064051,
Achn049191, Achn119621, Achn209671, Achn349721, Achn178741, Achn044061, Achn177411, Achn024471, Achn251691, Achn078581, Achn313061, Achn271681, Achn216321, Achn034431, Achn356551, Achn346111, Achn092011, Achn247371, Achn104201, Achn121591, Achn317681, Achn212791, Achn343081, Achn208361, Achn251551,
Achn116311, Achn243131, Achn251611, Achn050121, Achn124481, Achn074601, Achn103871, Achn343651, Achn374371, Achn014291, Achn269441, Achn289831, Achn045771, Achn325961, Achn375041, Achn157631, Achn008501, Achn289531, Achn065851, Achn203451, Achn030711, Achn379461, Achn127251, Achn369391, Achn388831,
Achn165021, Achn316401, Achn174751, Achn339281, Achn026751, Achn046901, Achn079491, Achn348701, Achn374221, Achn107321, Achn335641, Achn123691, Achn038641, Achn306251, Achn291791, Achn150821, Achn068431, Achn041031, Achn050681, Achn284111, Achn077471, Achn159181, Achn380411, Achn180091, Achn020701,
Achn098301, Achn211121, Achn305651, Achn281991, Achn385711, Achn390971, Achn217261, Achn014241, Achn144151, Achn229841, Achn276741, Achn253261, Achn146741, Achn236881, Achn177151, Achn283321, Achn321611, Achn337501, Achn017491, Achn105461, Achn141431, Achn279651, Achn386131, Achn205481, Achn230301,
Achn145891, Achn188591, Achn192581, Achn152551, Achn170451, Achn026811, Achn105671, Achn251861, Achn282601, Achn272421, Achn238501, Achn207531, Achn303571, Achn194001, Achn257281, Achn362661, Achn303171, Achn375421, Achn178201, Achn258371, Achn108921, Achn300691, Achn150761, Achn119041, Achn333961,
Achn237211, Achn070421, Achn372631, Achn202351, Achn094421, Achn273411, Achn198891, Achn235491, Achn310661, Achn127691, Achn139871, Achn078231, Achn269791, Achn132121, Achn016941, Achn355681, Achn080781, Achn064271, Achn025311, Achn389041, Achn250111, Achn046731, Achn343411, Achn265141, Achn142771,
Achn106971, Achn248261, Achn318821, Achn245221, Achn212981, Achn367361, Achn213431, Achn250191, Achn326761, Achn341181, Achn257171, Achn117511, Achn047311, Achn307351, Achn171651, Achn019681, Achn263101, Achn329001, Achn085471, Achn070251, Achn324811, Achn132071, Achn155861, Achn247801, Achn031621,
Achn229561, Achn016561, Achn262501, Achn196181, Achn301591, Achn370891, Achn190331, Achn315811, Achn184691, Achn217741, Achn310781, Achn295861, Achn147741, Achn330601, Achn220931, Achn254301, Achn191611, Achn116961, Achn225611, Achn148281, Achn227611, Achn356291, Achn138911, Achn043451, Achn239371,
Achn192191, Achn033161, Achn191401, Achn040971, Achn123971, Achn109181, Achn326081, Achn256921, Achn090701, Achn224641, Achn286421, Achn175751, Achn232271, Achn204261, Achn017921, Achn173321, Achn220541, Achn306931, Achn096511, Achn234151, Achn340071, Achn340201, Achn190221, Achn337751, Achn124221,
Achn072381, Achn087881, Achn168581, Achn247671, Achn202511, Achn098341, Achn335091, Achn221421, Achn017101, Achn081571, Achn151761, Achn094921, Achn345921, Achn317921, Achn281931, Achn189181, Achn262891, Achn058951, Achn099691, Achn362481, Achn357801, Achn295771, Achn203071, Achn244071, Achn054371,
Achn019341, Achn277961, Achn132821, Achn276861, Achn091921, Achn343021, Achn215081, Achn282941, Achn094531, Achn108741, Achn226121, Achn179411, Achn278271, Achn282011, Achn322201, Achn351811, Achn357691, Achn271661, Achn263441, Achn122271, Achn022901, Achn060151, Achn038151, Achn253341, Achn099791,
Achn292271, Achn098261, Achn093201, Achn081191, Achn298901, Achn156001, Achn276671, Achn384941, Achn281431, Achn006801, Achn240501, Achn032031, Achn349841, Achn243161, Achn120091, Achn247881, Achn035261, Achn191241, Achn049371, Achn063961, Achn208271, Achn169271, Achn329801, Achn234991, Achn189581,
Achn084081, Achn037871, Achn243251, Achn240311, Achn173701, Achn387561, Achn087001, Achn033721, Achn083921, Achn343141, Achn077491, Achn268681, Achn233751, Achn214021, Achn279381, Achn156411, Achn304401, Achn172831, Achn033791, Achn035071, Achn339841, Achn266531, Achn155931, Achn295531, Achn034451,
Achn162671, Achn182111, Achn118451, Achn075191, Achn257721, Achn364681, Achn124621, Achn340871, Achn231881, Achn207941, Achn238411, Achn070721, Achn061961, Achn013941, Achn089631, Achn246851, Achn290421, Achn070901, Achn123351, Achn162411, Achn265231, Achn356281, Achn004361, Achn245471, Achn382941,
Achn286751, Achn267701, Achn206621, Achn228471, Achn174671, Achn206381, Achn245911, Achn217051, Achn261791, Achn373271, Achn265011, Achn338421, Achn030231, Achn332661, Achn321851, Achn068371, Achn045891, Achn175801, Achn019711, Achn296451, Achn132541, Achn081601, Achn153991, Achn198061, Achn364991,
Achn273161, Achn037151, Achn038421, Achn151961, Achn359101, Achn090751, Achn071651, Achn090031, Achn301811, Achn192331, Achn197111, Achn357331, Achn094591, Achn208851, Achn164481, Achn292561, Achn249951, Achn291731, Achn317321, Achn182391, Achn129671, Achn185741, Achn114701, Achn253591, Achn136111,
Achn234241, Achn231651, Achn245931, Achn214801, Achn263901, Achn367541, Achn317951, Achn374261, Achn239341, Achn331361, Achn312211, Achn381711, Achn008211, Achn365421, Achn262371, Achn215591, Achn315681, Achn224141, Achn330721, Achn151161, Achn374511, Achn002831, Achn223351, Achn351191, Achn281461,
Achn188711, Achn082771, Achn363391, Achn030011, Achn025151, Achn350411, Achn337851, Achn348831, Achn297281, Achn303831, Achn186261, Achn208001, Achn311861, Achn119251, Achn125551, Achn097611, Achn328881, Achn171081, Achn123601, Achn057691, Achn001791, Achn060641, Achn343711, Achn290901, Achn338691,
Achn131351, Achn241471, Achn373751, Achn087401, Achn151181, Achn103921, Achn158241, Achn062821, Achn149071, Achn390641, Achn368081, Achn290791, Achn233861, Achn368701, Achn226141, Achn216781, Achn240971, Achn251251, Achn001921, Achn090351, Achn006511, Achn087011, Achn205311, Achn048031, Achn193561,
Achn356221, Achn208221, Achn185971, Achn027711, Achn096901, Achn336531, Achn144751, Achn227111, Achn323411, Achn186491, Achn023111, Achn075721, Achn300711, Achn374171, Achn109101, Achn108991, Achn229441, Achn387691, Achn269011, Achn145971, Achn294461, Achn065011, Achn135021, Achn244321, Achn176701,
Achn256681, Achn236001, Achn226881, Achn180691, Achn009381, Achn376031, Achn033171, Achn045361, Achn383891, Achn054871, Achn320961, Achn271051, Achn269781, Achn046321, Achn260711, Achn263241, Achn064671, Achn242711, Achn000171, Achn121871, Achn136871, Achn087431, Achn248241, Achn206051, Achn117371,
Achn164721, Achn015031, Achn368241, Achn362241, Achn087041, Achn005811, Achn328541, Achn104141, Achn068141, Achn021711, Achn186431, Achn109541, Achn160401, Achn047101, Achn060821, Achn178171, Achn079621, Achn243361, Achn199711, Achn157911, Achn381371, Achn178721, Achn353771, Achn313951, Achn174741,
Achn333971, Achn148471, Achn145031, Achn280501, Achn288961, Achn285121, Achn180351, Achn001071, Achn298601, Achn072811, Achn347221, Achn060591, Achn336501, Achn226051, Achn316751, Achn154521, Achn047971, Achn133681, Achn272201, Achn195601, Achn003651, Achn275361, Achn034611, Achn357191, Achn083101,
Achn035401, Achn085211, Achn221711, Achn297311, Achn289481, Achn147031, Achn355361, Achn229201, Achn032101, Achn128061, Achn167281, Achn267141, Achn147391, Achn162121, Achn050411, Achn092721, Achn153051, Achn151851, Achn121001, Achn260171, Achn367481, Achn305091, Achn042881, Achn321951, Achn013391,
Achn327191, Achn270551, Achn199181, Achn025351, Achn187901, Achn159491, Achn292221, Achn260831, Achn015431, Achn308031, Achn332671, Achn056931, Achn223581, Achn381701, Achn112711, Achn292631, Achn095891, Achn231531, Achn082401, Achn123441, Achn335031, Achn029521, Achn258971, Achn301261, Achn147841,
Achn309481, Achn114211, Achn322661, Achn331041, Achn137481, Achn359061, Achn317841, Achn172641, Achn111841, Achn146321, Achn122201, Achn192741, Achn273131, Achn368601, Achn223891, Achn059081, Achn188971, Achn140481, Achn226771, Achn303101, Achn292461, Achn335761, Achn296891, Achn032921, Achn138541,
Achn206261, Achn092301, Achn317161, Achn106711, Achn150411, Achn057191, Achn364481, Achn000941, Achn294711, Achn249061, Achn145081, Achn185781, Achn053831, Achn286531, Achn369661, Achn367331, Achn239511, Achn104541, Achn344101, Achn016931, Achn113621, Achn354101, Achn342651, Achn303611, Achn236741,
Achn000921, Achn291141, Achn231551, Achn311051, Achn244691, Achn041091, Achn088711, Achn334401, Achn386591, Achn089101, Achn221661, Achn231671, Achn266811, Achn100201, Achn074971, Achn023491, Achn106941, Achn320451, Achn043011, Achn356201, Achn273851, Achn263841, Achn050441, Achn116591, Achn109161,
Achn199491, Achn217311, Achn343471, Achn341371, Achn079561, Achn103521, Achn273811, Achn238751, Achn002881, Achn314931, Achn186321, Achn176681, Achn296641, Achn022091, Achn101021, Achn210721, Achn241521, Achn288121, Achn186091, Achn313761, Achn304711, Achn176431, Achn199751, Achn019491, Achn184441,
Achn009221, Achn166551, Achn207781, Achn164701, Achn349411, Achn134651, Achn222731, Achn256641, Achn145391, Achn016341, Achn051531, Achn363991, Achn173331, Achn331591, Achn321971, Achn231521, Achn384461, Achn310091, Achn227381, Achn017411, Achn137391, Achn005741, Achn356871, Achn027781, Achn233561,
Achn272291, Achn384411, Achn116611, Achn002481, Achn049981, Achn229551, Achn002981, Achn180031, Achn190621, Achn282451, Achn211021, Achn387151, Achn268001, Achn107881, Achn231311, Achn113451, Achn201251, Achn265081, Achn070401, Achn090091, Achn371771, Achn261721, Achn020871, Achn042841, Achn240781,
Achn066551, Achn231131, Achn151241, Achn206601, Achn255911, Achn028071, Achn295281, Achn221951, Achn119961, Achn292571, Achn095551, Achn189321, Achn240851, Achn080891, Achn165191, Achn213091, Achn226271, Achn321081, Achn365921, Achn148311, Achn049861, Achn260561, Achn143561, Achn157661, Achn219801,
Achn264111, Achn348301, Achn044931, Achn012711, Achn038901, Achn077001, Achn326411, Achn026101, Achn062151, Achn315431, Achn068171, Achn207291, Achn263211, Achn384921, Achn115361, Achn032371, Achn332641, Achn269931, Achn185281, Achn301861, Achn009131, Achn038711, Achn157621, Achn339261, Achn277871,
Achn259621, Achn122281, Achn250971, Achn267331, Achn166841, Achn257131, Achn135681, Achn122671, Achn215831, Achn335851, Achn149081, Achn234651, Achn157891, Achn108951, Achn164751, Achn153531, Achn339831, Achn380661, Achn134821, Achn104031, Achn089491, Achn117661, Achn094341, Achn300931, Achn123301,
Achn358341, Achn373721, Achn160531, Achn239581, Achn242311, Achn359841, Achn279321, Achn011491, Achn119391, Achn046211, Achn364941, Achn386781, Achn209481, Achn243741, Achn063661, Achn174121, Achn062881, Achn383951, Achn285341, Achn252471, Achn263651, Achn097571, Achn353231, Achn329581, Achn217751,
Achn024991, Achn038621, Achn141341, Achn077821, Achn309361, Achn209401, Achn196911, Achn289381, Achn147301, Achn227101, Achn382911, Achn105581, Achn031521, Achn269171, Achn000631, Achn132561, Achn179561, Achn334361, Achn360251, Achn149261, Achn082191, Achn140041, Achn146401, Achn065021, Achn111891,
Achn115491, Achn261211, Achn360161, Achn069841, Achn200581, Achn100041, Achn359071, Achn202251, Achn105871, Achn154031, Achn193111, Achn097031, Achn228581, Achn193951, Achn057461, Achn320971, Achn363971, Achn332291, Achn362471, Achn081201, Achn149571, Achn118311, Achn332441, Achn387381, Achn027431,
Achn057741, Achn093681, Achn247501, Achn367861, Achn356741, Achn038111, Achn343371, Achn361771, Achn007841, Achn338611, Achn044351, Achn029471, Achn313491, Achn325441, Achn305031, Achn006451, Achn385581, Achn265661, Achn251171, Achn193691, Achn049771, Achn389251, Achn307991, Achn318411, Achn363631,
Achn151201, Achn179621, Achn236091, Achn011001, Achn283551, Achn373791, Achn277411, Achn244051, Achn047121, Achn035981, Achn024961, Achn279991, Achn021081, Achn278571, Achn390921, Achn110591, Achn309821, Achn359731, Achn299481, Achn075521, Achn218261, Achn276921, Achn091401, Achn385101, Achn057581,
Achn215971, Achn259361, Achn045011, Achn311831, Achn168601, Achn263311, Achn149931, Achn333551, Achn209971, Achn109681, Achn191891, Achn368981, Achn355711, Achn203411, Achn038911, Achn356041, Achn246051, Achn385261, Achn143491, Achn007811, Achn125621, Achn013981, Achn054591, Achn369511, Achn004591,
Achn234701, Achn297441, Achn207791, Achn239351, Achn185681, Achn072761, Achn056551, Achn305371, Achn150811, Achn330371, Achn286941, Achn352651, Achn081151, Achn059111, Achn330411, Achn251501, Achn124671, Achn074771, Achn213181, Achn245641, Achn067411, Achn204141, Achn021761, Achn133541, Achn046601,
Achn211891, Achn280281, Achn382841, Achn064831, Achn347791, Achn092401, Achn361451, Achn110681, Achn153881, Achn278771, Achn063461, Achn282771, Achn128931, Achn159111, Achn010691, Achn092331, Achn220691, Achn021311, Achn258201, Achn333931, Achn257481, Achn004051, Achn084221, Achn208091, Achn279701,
Achn148261, Achn248151, Achn258111, Achn299591, Achn337861, Achn350461, Achn239031, Achn334971, Achn038841, Achn191441, Achn066801, Achn356441, Achn310681, Achn189821, Achn039341, Achn026781, Achn328081, Achn000741, Achn327491, Achn281571, Achn209041, Achn178641, Achn249481, Achn281151, Achn261981,
Achn325781, Achn066031, Achn184751, Achn063051, Achn027561, Achn033551, Achn047681, Achn051221, Achn284511, Achn065261, Achn256951, Achn324851, Achn071631, Achn021141, Achn272431, Achn263711, Achn275771, Achn290251, Achn331631, Achn122551, Achn382101, Achn013861, Achn110091, Achn233131, Achn381061,
Achn008121, Achn216591, Achn188421, Achn226041, Achn347441, Achn202471, Achn178121, Achn200861, Achn142541, Achn365041, Achn010351, Achn127821, Achn019721, Achn330551, Achn271101, Achn377301, Achn229491, Achn016511, Achn292311, Achn183941, Achn333351, Achn386541, Achn144421, Achn034051, Achn177021,
Achn065571, Achn314161, Achn277021, Achn371851, Achn225121, Achn033281, Achn025201, Achn372701, Achn227601, Achn352131, Achn311081
